Pathway: Wnt signaling pathway - Salvelinus sp. IW2-2015 (Arctic char)
KEGG pathway salp04310
Organism: Salvelinus sp. IW2-2015 (Arctic char) (Eukaryotes > Animals > Fishes > other Teleostei)
Projected from a reference pathway through KEGG orthologs, so not all of it need apply to this organism.
Class: Environmental Information Processing > Signal transduction

Wnt proteins are secreted morphogens that are required for basic developmental processes, such as cell-fate specification, progenitor-cell proliferation and the control of asymmetric cell division, in many different species and organs. There are at least three different Wnt pathways: the canonical pathway, the planar cell polarity (PCP) pathway and the Wnt/Ca2+ pathway. In the canonical Wnt pathway, the major effect of Wnt ligand binding to its receptor is the stabilization of cytoplasmic beta-catenin through inhibition of the bea-catenin degradation complex. Beta-catenin is then free to enter the nucleus and activate Wnt-regulated genes through its interaction with TCF (T-cell factor) family transcription factors and concomitant recruitment of coactivators. Planar cell polarity (PCP) signaling leads to the activation of the small GTPases RHOA (RAS homologue gene-family member A) and RAC1, which activate the stress kinase JNK (Jun N-terminal kinase) and ROCK (RHO-associated coiled-coil-containing protein kinase 1) and leads to remodelling of the cytoskeleton and changes in cell adhesion and motility. WNT-Ca2+ signalling is mediated through G proteins and phospholipases and leads to transient increases in cytoplasmic free calcium that subsequently activate the kinase PKC (protein kinase C) and CAMKII (calcium calmodulin mediated kinase II) and the phosphatase calcineurin.

Interactions and regulation (reference wiring, genes placed by orthology):
* 111959173 [RSPO3]/111973336 [RSPO3] is linked to 111974945 [LGR4]/112079340 [LGR6] (relation type not given).
* 111959173 [RSPO3]/111973336 [RSPO3] inhibits rnf43 and znrf3/112076030 [ZNRF3].
* znrf3/112076030 [ZNRF3] inhibits fzd2 group (fzd2, fzd4, fzd8a, fzd7a, 111965063 [FZD2], 111980960 [FZD2], 111954353 [FZD3], 111972511 [FZD3], 111957172 [FZD5_8], 111976743 [FZD5_8], 111979730 [FZD5_8], 112081265 [FZD5_8], 111964909 [FZD6], 112074293 [FZD6], 111953503 [FZD1_7], 111955260 [FZD1_7], 111964922 [FZD1_7], 111970924 [FZD1_7], 112070765 [FZD1_7], 111949345 [FZD9_10], 111949553 [FZD9_10], 111951049 [FZD9_10], 111957788 [FZD9_10], 111974585 [FZD9_10], 111981866 [FZD9_10]).
* fzd2 group acts indirectly on 111949694 [DVL] group (111949694 [DVL], 111950631 [DVL], 111956763 [DVL], 111960248 [DVL], 111979256 [DVL], 111980736 [DVL], 112069342 [DVL]).
* 111949694 [DVL] group inhibits 111953459 [GSK3B]/111970998 [GSK3B]/111979128 [GSK3B].
* 111949694 [DVL] group binds 111952800 [CSNK2A] group (111952800 [CSNK2A], zgc:86598, 111955698 [CSNK2A], 111962014 [CSNK2A], 111962276 [CSNK2A], 111970478 [CSNK2A]).
* 111953459 [GSK3B]/111970998 [GSK3B]/111979128 [GSK3B] inhibits ctnnb1 by phosphorylation.
* ctnnb1 activates tcf7 group (tcf7, tcf7l2, 112069673 [TCF7], 111957791 [TCF7L1], 111961773 [TCF7L1], 111974657 [TCF7L1], 111978135 [TCF7L2]).
* tcf7 group induces expression of myc group (myc, mych, 111956764 [MYC], 111969668 [MYC], 111973342 [MYC]), 111956675 [JUN] group (111956675 [JUN], 111972264 [JUN], 111975849 [JUN], 111979459 [JUN], 112074546 [JUN], 112075772 [JUN]), ccnd2a group (ccnd2a, ccnd3, 111952420 [CCND1], 111969292 [CCND1], 111974408 [CCND1], 112070040 [CCND1], 111949419 [CCND2], 111951371 [CCND2], 111962629 [CCND2], 112073327 [CCND2]) and ppardb/111963101 [NR1C2]/111970368 [NR1C2].
* rnf43 inhibits fzd2 group.
* porcnl/111966642 [PORCN]/111977229 [PORCN] activates wnt2 group (wnt2, wnt2ba, wnt3a, wnt4, wnt4b, wnt6b, wnt7ba, wnt7bb, wnt9a, wnt9b, wnt10a, wnt10b, wnt11f2, wnt16, wnt1, 111952482 [WNT2], 111970379 [WNT2], 111967676 [WNT3], 111977430 [WNT3], 111979496 [WNT3], 112073398 [WNT4], 112077565 [WNT5], 112077742 [WNT5], 111972696 [WNT6], 111956213 [WNT7], 111966200 [WNT7], 111971797 [WNT7], 111976242 [WNT7], 111951975 [WNT8], 111977468 [WNT8], 112070579 [WNT8], 112070580 [WNT8], 111979466 [WNT9], 111966801 [WNT10], 111974092 [WNT10], 111950700 [WNT11], 111951103 [WNT11], 111981264 [WNT11], 111966803 [WNT1]).
* wnt2 group activates fzd2 group and lrp5/111952930 [LRP5_6].
* lrp5/111952930 [LRP5_6] binds fzd2 group.
* 112077041 [CER1] inhibits wnt2 group.
* 112074415 [NOTUM]/112078334 [NOTUM]/112078796 [NOTUM] inhibits wnt2 group.
* serpinf1 inhibits lrp5/111952930 [LRP5_6].
* sfrp1a group (sfrp1a, sfrp2, sfrp5, 111957686 [SFRP1], 112078672 [SFRP5]) inhibits wnt2 group and fzd2 group.
* cxxc4/112077793 [IDAX] inhibits 111949694 [DVL] group.
* prkacba group (prkacba, 111979502 [PKA], 112071492 [PKA], 112077218 [PKA], 112079295 [PKA]) inhibits 111953459 [GSK3B]/111970998 [GSK3B]/111979128 [GSK3B].
* prkacba group phosphorylates ctnnb1.
* csnk1a1/111967340 [CSNK1A] binds axin2/111980490 [AXIN1]/111980587 [AXIN1] and ctnnb1.
* axin2/111980490 [AXIN1]/111980587 [AXIN1] binds 111977980 [CSNK1E] group (111977980 [CSNK1E], 111980707 [CSNK1E], 111981127 [CSNK1E], 112069515 [CSNK1E]), 111949694 [DVL] group, 111953459 [GSK3B]/111970998 [GSK3B]/111979128 [GSK3B], apc/apc2/111952475 [APC] and ctnnb1.
* apc/apc2/111952475 [APC] binds ctnnb1 and 111949694 [DVL] group.
* 111977902 [LZTS2] inhibits ctnnb1.
* 111954252 [MAP3K7] group (111954252 [MAP3K7], 111963129 [MAP3K7], 111968864 [MAP3K7], 111972810 [MAP3K7]) phosphorylates nlk2 group (nlk2, nlk1, 111971251 [NLK], 112074031 [NLK]).
* nlk2 group inhibits tcf7 group by phosphorylation.
* 111956612 [CHD8] inhibits ctnnb1.
* 111966595 [RUVBL1]/111970107 [RUVBL1] binds tcf7 group and ctnnb1.
* smad10a group (smad10a, smad4a, 111957685 [SMAD4], 111980997 [SMAD4]) activates tcf7 group.
* 111968246 [EP300] group (111968246 [EP300], 111977977 [EP300], 111981198 [EP300], 112071831 [EP300], 112072992 [EP300], 112075858 [EP300], 112077015 [EP300]) binds tcf7 group.
* bambia activates lrp5/111952930 [LRP5_6] and fzd2 group by binding.
* bambia activates 111949694 [DVL] group.
* 111953609 [APCDD1]/111955390 [APCDD1] inhibits wnt2 group and lrp5/111952930 [LRP5_6].
* nkd1 group (nkd1, 111954705 [NKD], 112068387 [NKD], 112079094 [NKD]) activates 111949694 [DVL] group.
* nkd1 group inhibits 111949694 [DVL] group.
* 111949694 [DVL] group acts indirectly on rac2 group (rac2, rac3b, 111967957 [RAC1], 111977410 [RAC1], 112070913 [RAC3]).
* 111949694 [DVL] group binds vangl1 and prickle1a/111966651 [PRICKLE].
* prickle1a/111966651 [PRICKLE] binds vangl1.
* rac2 group activates mapk10 group (mapk10, 111951896 [JNK], 111961224 [JNK], 111964417 [JNK], 111965385 [JNK], 111967720 [JNK], 111978139 [JNK], 111978569 [JNK]).
* 111953524 [SENP2]/111970853 [SENP2] inhibits 111949694 [DVL] group.
* tp53/111954968 [TP53]/111960314 [TP53] acts indirectly on siah1/112069681 [SIAH1].
* siah1/112069681 [SIAH1] binds cacybp and ctnnb1.
* cacybp binds 111980468 [SKP1]/112069674 [SKP1].
* apc/apc2/111952475 [APC] binds 111980468 [SKP1]/112069674 [SKP1].
* fbxw11a group (fbxw11a, 111950483 [FBXW1_11], 111980848 [FBXW1_11], 112073251 [FBXW1_11]) ubiquitinates ctnnb1.
* fbxw11a group binds 111980468 [SKP1]/112069674 [SKP1].
* 111980468 [SKP1]/112069674 [SKP1] binds cul1b/111956716 [CUL1]/111979265 [CUL1].
* cul1b/111956716 [CUL1]/111979265 [CUL1] binds 111965561 [RBX1]/111981970 [RBX1]/112072990 [RBX1].
* ctnnbip1 inhibits ctnnb1.
* mcc inhibits ccar2.
* ccar2 inhibits 111951852 [SIRT1]/111978286 [SIRT1].
* 111951852 [SIRT1]/111978286 [SIRT1] inhibits ctnnb1.
* 111953955 [SOX17]/111972478 [SOX17] inhibits tcf7 group.
* ctbp1 group (ctbp1, ctbp2a, 111951161 [CTBP], 111951721 [CTBP], 111951790 [CTBP], 111965329 [CTBP], 111967365 [CTBP], 111980606 [CTBP]) inhibits tcf7 group.
* rhoab group (rhoab, 111963259 [RHOA], 111966501 [RHOA], 111969745 [RHOA], 111970399 [RHOA], 111976879 [RHOA], 111977180 [RHOA], 112074588 [RHOA]) acts indirectly on mapk10 group.
* rhoab group dissociates from daam1a group (daam1a, daam2, 111954004 [DAAM], 111968542 [DAAM]).
* rhoab group activates rock2a group (rock2a, 111954063 [ROCK2], 111963391 [ROCK2], 111972970 [ROCK2]).
* daam1a group binds 111949694 [DVL] group.
* wnt11f2 group (wnt11f2, 111950700 [WNT11], 111951103 [WNT11], 111981264 [WNT11]) activates fzd2 group.
* fzd2 group binds gpc4, ror2/111971364 [ROR1] and 112075793 [RYK]/112075794 [RYK].
* invs binds 111949694 [DVL] group.
* 112077565 [WNT5]/112077742 [WNT5] activates fzd2 group.
* fzd2 group acts indirectly on plcb2 group (plcb2, 111951782 [PLCB], 111954271 [PLCB], 111954289 [PLCB], 111954482 [PLCB], 111963363 [PLCB], 111968629 [PLCB], 112069030 [PLCB]).
* plcb2 group is linked to camk2d1 group (camk2d1, camk2b1, 111951177 [CAMK2], 111951816 [CAMK2], 111955361 [CAMK2], 111960905 [CAMK2], 111964725 [CAMK2], 111967811 [CAMK2], 111977542 [CAMK2]), ppp3cca group (ppp3cca, 111950316 [PPP3C], 111954403 [PPP3C], 111958241 [PPP3C], 111960463 [PPP3C], 111961376 [PPP3C], 111964297 [PPP3C], 111980862 [PPP3C], 111960213 [PPP3R], 111978195 [PPP3R], 112078025 [PPP3R]) and 111957424 [PRKCA]/111982249 [PRKCA] via Calcium cation.
* ppp3cca group dephosphorylates nfatc3b group (nfatc3b, nfatc3a, nfatc4, 111956111 [NFATC1], 111965266 [NFATC1], 111961710 [NFATC2], 111966754 [NFATC2], 111976218 [NFATC2], 111952638 [NFATC3], 111979577 [NFATC4]).

Genes:
* 111966642: protein-serine O-palmitoleoyltransferase porcupine-like [K00181; EC 2.3.1.250]
* porcnl (111977065): protein-serine O-palmitoleoyltransferase porcupine isoform X1 [K00181; EC 2.3.1.250]
* 111977229: LOW QUALITY PROTEIN: protein-serine O-palmitoleoyltransferase porcupine-like [K00181; EC 2.3.1.250]
* 111952482: protein Wnt-2 isoform X1 [K00182]
* wnt2 (111962720): protein Wnt-2 [K00182]
* wnt2ba (111969749): protein Wnt-2b-A [K00182]
* 111970379: protein Wnt-2b-A-like [K00182]
* wnt3a (111956498): protein Wnt-3a-like [K00312]
* 111967676: proto-oncogene Wnt-3 [K00312]
* 111977430: LOW QUALITY PROTEIN: proto-oncogene Wnt-3-like isoform X1 [K00312]
* 111979496: protein Wnt-3a [K00312]
* 112073398: protein Wnt-4-like [K00408]
* wnt4 (112077103): protein Wnt-4 [K00408]
* wnt4b (112081041): protein Wnt-4-like [K00408]
* 112077565: protein Wnt-5b [K00444]
* 112077742: LOW QUALITY PROTEIN: protein Wnt-5a-like [K00444]
* 111972696: protein Wnt-6-like [K00445]
* wnt6b (111974089): protein Wnt-6 [K00445]
* wnt7ba (111951417): protein Wnt-7b-like [K00572]
* 111956213: protein Wnt-7b-like [K00572]
* wnt7bb (111962219): protein Wnt-7b isoform X1 [K00572]
* 111966200: protein Wnt-7a [K00572]
* 111971797: protein Wnt-7b-like [K00572]
* 111976242: protein Wnt-7a-like [K00572]
* 111951975: protein Wnt-8b-like [K00714]
* 111977468: protein Wnt-8b [K00714]
* 112070579: protein Wnt-8a-like [K00714]
* 112070580: protein Wnt-8a-like [K00714]
* wnt9a (111956917): protein Wnt-9a [K01064]
* 111979466: protein Wnt-9a [K01064]
* wnt9b (112081046): protein Wnt-9b-like isoform X1 [K01064]
* 111966801: protein Wnt-10b [K01357]
* 111974092: protein Wnt-10a-like [K01357]
* wnt10a (111974310): protein Wnt-10a [K01357]
* wnt10b (111976354): protein Wnt-10b-like [K01357]
* 111950700: protein Wnt-11 [K01384]
* 111951103: protein Wnt-11-like [K01384]
* 111981264: LOW QUALITY PROTEIN: protein Wnt-11-like [K01384]
* wnt11f2 (111981643): protein Wnt-11-like [K01384]
* wnt16 (111951403): protein Wnt-16 isoform X1 [K01558]
* 112077041: cerberus 1 [K01645]
* 111952475: adenomatous polyposis coli protein 2-like [K02085]
* apc (111961302): adenomatous polyposis coli protein isoform X1 [K02085]
* apc2 (111975686): adenomatous polyposis coli protein 2 [K02085]
* apc (111980956): adenomatous polyposis coli protein isoform X1 [K02085]
* ctnnb1 (112076786): catenin beta-1 isoform X1 [K02105]
* 111980490: axin-1 [K02157]
* 111980587: LOW QUALITY PROTEIN: axin-1-like isoform X1 [K02157]
* 111957686: secreted frizzled-related protein 1 isoform X1 [K02166]
* sfrp1a (111974633): secreted frizzled-related protein 1 [K02166]
* sfrp2 (111971551): secreted frizzled-related protein 2 [K02176]
* sfrp5 (111977348): secreted frizzled-related protein 5 [K02222]
* 112078672: secreted frizzled-related protein 5-like [K02222]
* 111965063: frizzled 2 [K02235]
* 111980960: frizzled 2 [K02235]
* fzd2 (111981382): frizzled 2 [K02235]
* 111954353: frizzled 3 [K02329]
* 111972511: frizzled 3 [K02329]
* 111949694: segment polarity protein dishevelled [K02353]
* 111950631: segment polarity protein dishevelled [K02353]
* 111956763: segment polarity protein dishevelled [K02353]
* 111960248: segment polarity protein dishevelled [K02353]
* 111979256: segment polarity protein dishevelled [K02353]
* 111980736: segment polarity protein dishevelled [K02353]
* 112069342: segment polarity protein dishevelled [K02353]
* fzd4 (112075884): frizzled-4 [K02354]
* 111957172: frizzled 5/8 [K02375]
* fzd8a (111973133): frizzled 5/8 [K02375]
* 111976743: frizzled 5/8 [K02375]
* 111979730: frizzled 5/8 [K02375]
* 112081265: frizzled 5/8 [K02375]
* 111964909: frizzled 6 [K02376]
* 112074293: frizzled 6 [K02376]
* 111953503: frizzled 1/7 [K02432]
* 111955260: frizzled 1/7 [K02432]
* 111964922: frizzled 1/7 [K02432]
* 111970924: frizzled 1/7 [K02432]
* 112070765: frizzled 1/7 [K02432]
* fzd7a (112071991): frizzled-7 [K02432]
* tcf7 (111979956): lymphoid enhancer-binding factor 1 [K02620]
* 112069673: transcription factor 7-like 2 [K02620]
* 111957424: protein kinase C alpha type isoform X1 [K02677; EC 2.7.11.13]
* 111982249: protein kinase C alpha type [K02677; EC 2.7.11.13]
* 111949345: frizzled-9-like [K02842]
* 111949553: frizzled-9 [K02842]
* 111951049: frizzled-9 [K02842]
* 111957788: frizzled-10-B [K02842]
* 111974585: frizzled-10-like [K02842]
* 111981866: frizzled-9 [K02842]
* 111952930: low density lipoprotein receptor-related protein 5/6 [K03068]
* lrp5 (111962254): low density lipoprotein receptor-related protein 5/6 [K03068]
* 111953459: glycogen synthase kinase-3 beta isoform X1 [K03083; EC 2.7.11.26]
* 111970998: glycogen synthase kinase-3 beta [K03083; EC 2.7.11.26]
* 111979128: glycogen synthase kinase-3 beta isoform X1 [K03083; EC 2.7.11.26]
* 111980468: S-phase kinase-associated protein 1 [K03094]
* 112069674: S-phase kinase-associated protein 1 [K03094]
* 111952800: casein kinase II subunit alpha' isoform X1 [K03097; EC 2.7.11.1]
* zgc:86598 (111955047): casein kinase II subunit alpha [K03097; EC 2.7.11.1]
* 111955698: casein kinase II subunit alpha [K03097; EC 2.7.11.1]
* 111962014: casein kinase II subunit alpha [K03097; EC 2.7.11.1]
* 111962276: casein kinase II subunit alpha' isoform X1 [K03097; EC 2.7.11.1]
* 111970478: casein kinase II subunit alpha [K03097; EC 2.7.11.1]
* 111966803: protein Wnt-1-like [K03209]
* wnt1 (111976268): protein Wnt-1 [K03209]
* 111954705: protein naked cuticle homolog 2 [K03213]
* nkd1 (111969541): protein naked cuticle homolog 1 [K03213]
* 112068387: protein naked cuticle homolog 2-like [K03213]
* 112079094: protein naked cuticle homolog 1-like [K03213]
* cxxc4 (112077550): CXXC-type zinc finger protein 4-like [K03344]
* 112077793: uncharacterized protein LOC112077793 [K03344]
* 111953524: sentrin-specific protease 2 isoform X1 [K03345; EC 3.4.22.68]
* 111970853: sentrin-specific protease 2 isoform X1 [K03345; EC 3.4.22.68]
* 111956716: cullin-1 [K03347]
* cul1b (111972868): cullin-1 [K03347]
* 111979265: cullin-1 [K03347]
* 111950483: F-box/WD repeat-containing protein 11 isoform X1 [K03362]
* fbxw11a (111965609): F-box/WD repeat-containing protein 11 isoform X1 [K03362]
* 111980848: F-box/WD repeat-containing protein 11 [K03362]
* 112073251: F-box/WD repeat-containing protein 11 isoform X1 [K03362]
* 111965561: RING-box protein 1-like [K03868; EC 2.3.2.32]
* 111981970: RING-box protein 1 [K03868; EC 2.3.2.32]
* 112072990: RING-box protein 1 [K03868; EC 2.3.2.32]
* 111974945: LOW QUALITY PROTEIN: leucine-rich repeat-containing G-protein coupled receptor 4-like [K04309]
* prkacba (111975986): cAMP-dependent protein kinase catalytic subunit beta isoform X1 [K04345; EC 2.7.11.11]
* 111979502: cAMP-dependent protein kinase catalytic subunit beta isoform X1 [K04345; EC 2.7.11.11]
* 112071492: cAMP-dependent protein kinase catalytic subunit alpha-like [K04345; EC 2.7.11.11]
* 112077218: cAMP-dependent protein kinase catalytic subunit alpha [K04345; EC 2.7.11.11]
* 112079295: cAMP-dependent protein kinase catalytic subunit alpha-like [K04345; EC 2.7.11.11]
* 111950316: serine/threonine-protein phosphatase 2B catalytic subunit alpha isoform isoform X1 [K04348; EC 3.1.3.16]
* 111954403: serine/threonine-protein phosphatase 2B catalytic subunit alpha isoform isoform X1 [K04348; EC 3.1.3.16]
* 111958241: serine/threonine-protein phosphatase 2B catalytic subunit gamma isoform isoform X1 [K04348; EC 3.1.3.16]
* 111960463: serine/threonine-protein phosphatase 2B catalytic subunit alpha isoform [K04348; EC 3.1.3.16]
* 111961376: serine/threonine-protein phosphatase 2B catalytic subunit gamma isoform isoform X1 [K04348; EC 3.1.3.16]
* 111964297: LOW QUALITY PROTEIN: serine/threonine-protein phosphatase 2B catalytic subunit alpha isoform-like [K04348; EC 3.1.3.16]
* ppp3cca (111974548): serine/threonine-protein phosphatase 2B catalytic subunit gamma isoform isoform X1 [K04348; EC 3.1.3.16]
* 111980862: serine/threonine-protein phosphatase 2B catalytic subunit gamma isoform isoform X1 [K04348; EC 3.1.3.16]
* myc (111953622): myc proto-oncogene protein [K04377]
* 111956764: transcriptional regulator Myc [K04377]
* mych (111961527): transcriptional regulator Myc-2-like [K04377]
* 111969668: transcriptional regulator Myc-2 [K04377]
* 111973342: transcriptional regulator Myc-like [K04377]
* axin2 (111949326): axin 2 [K04385]
* 111967957: Ras-related C3 botulinum toxin substrate 1 [K04392]
* 111977410: Ras-related C3 botulinum toxin substrate 1 [K04392]
* 111954252: mitogen-activated protein kinase kinase kinase 7 isoform X1 [K04427; EC 2.7.11.25]
* 111963129: mitogen-activated protein kinase kinase kinase 7 [K04427; EC 2.7.11.25]
* 111968864: mitogen-activated protein kinase kinase kinase 7 [K04427; EC 2.7.11.25]
* 111972810: mitogen-activated protein kinase kinase kinase 7 isoform X1 [K04427; EC 2.7.11.25]
* 111951896: mitogen-activated protein kinase 8 isoform X1 [K04440; EC 2.7.11.24]
* 111961224: mitogen-activated protein kinase 10-like isoform X1 [K04440; EC 2.7.11.24]
* 111964417: mitogen-activated protein kinase 9 [K04440; EC 2.7.11.24]
* 111965385: mitogen-activated protein kinase 9 isoform X1 [K04440; EC 2.7.11.24]
* 111967720: mitogen-activated protein kinase 8 isoform X1 [K04440; EC 2.7.11.24]
* 111978139: mitogen-activated protein kinase 8 isoform X1 [K04440; EC 2.7.11.24]
* 111978569: mitogen-activated protein kinase 8 isoform X1 [K04440; EC 2.7.11.24]
* mapk10 (111981403): mitogen-activated protein kinase 10 isoform X1 [K04440; EC 2.7.11.24]
* 111956111: nuclear factor of activated T-cells, cytoplasmic 1-like [K04446]
* 111965266: nuclear factor of activated T-cells, cytoplasmic 1-like [K04446]
* 111956675: transcription factor AP-1 [K04448]
* 111972264: transcription factor AP-1 isoform X1 [K04448]
* 111975849: transcription factor AP-1 [K04448]
* 111979459: transcription factor AP-1 [K04448]
* 112074546: transcription factor AP-1-like [K04448]
* 112075772: transcription factor AP-1-like [K04448]
* tp53 (111950504): cellular tumor antigen p53 [K04451]
* 111954968: cellular tumor antigen p53 isoform X1 [K04451]
* 111960314: cellular tumor antigen p53 [K04451]
* nlk2 (111960730): LOW QUALITY PROTEIN: serine/threonine-protein kinase NLK [K04468; EC 2.7.11.24]
* 111971251: serine/threonine-protein kinase NLK2-like [K04468; EC 2.7.11.24]
* nlk1 (111980883): serine/threonine-protein kinase NLK2 [K04468; EC 2.7.11.24]
* 112074031: serine/threonine-protein kinase NLK-like [K04468; EC 2.7.11.24]
* 111957791: transcription factor 7-like 1-B isoform X1 [K04490]
* 111961773: transcription factor 7-like 1-B isoform X1 [K04490]
* 111974657: transcription factor 7-like 1-B isoform X1 [K04490]
* tcf7l2 (111967698): transcription factor 7-like 2 isoform X1 [K04491]
* 111978135: transcription factor 7-like 2 isoform X1 [K04491]
* ctnnbip1 (111966494): beta-catenin-interacting protein 1 (inhibitor of beta-catenin and Tcf-4) [K04493]
* 111956612: chromodomain-helicase-DNA-binding protein 8 isoform X1 [K04494; EC 5.6.2.-]
* 111953955: transcription factor Sox-17-alpha-A [K04495]
* 111972478: transcription factor Sox-17-alpha-A-like [K04495]
* 111951161: C-terminal-binding protein 2-like isoform X1 [K04496; EC 1.1.1.428]
* 111951721: proline-rich protein 36-like [K04496; EC 1.1.1.428]
* 111951790: C-terminal-binding protein 2 [K04496; EC 1.1.1.428]
* 111965329: C-terminal-binding protein 1-like isoform X1 [K04496; EC 1.1.1.428]
* ctbp1 (111965376): C-terminal-binding protein 2 isoform X1 [K04496; EC 1.1.1.428]
* ctbp1 (111967318): C-terminal-binding protein 1 isoform X1 [K04496; EC 1.1.1.428]
* 111967365: C-terminal-binding protein 1 [K04496; EC 1.1.1.428]
* ctbp2a (111978271): AT-rich interactive domain-containing protein 1A isoform X1 [K04496; EC 1.1.1.428]
* 111980606: C-terminal-binding protein 1 isoform X1 [K04496; EC 1.1.1.428]
* 111968246: histone acetyltransferase p300 [K04498; EC 2.3.1.48]
* 111977977: histone acetyltransferase p300 [K04498; EC 2.3.1.48]
* 111981198: LOW QUALITY PROTEIN: histone acetyltransferase p300-like [K04498; EC 2.3.1.48]
* 112071831: histone acetyltransferase p300-like isoform X1 [K04498; EC 2.3.1.48]
* 112072992: histone acetyltransferase p300-like isoform X1 [K04498; EC 2.3.1.48]
* 112075858: LOW QUALITY PROTEIN: CREB-binding protein-like [K04498; EC 2.3.1.48]
* 112077015: LOW QUALITY PROTEIN: CREB-binding protein-like [K04498; EC 2.3.1.48]
* 111966595: ruvB-like 1 [K04499; EC 5.6.2.4]
* 111970107: LOW QUALITY PROTEIN: ruvB-like 1 [K04499; EC 5.6.2.4]
* smad10a (111954979): mothers against decapentaplegic homolog 4 [K04501]
* 111957685: mothers against decapentaplegic homolog 4 [K04501]
* smad4a (111961433): mothers against decapentaplegic homolog 4 [K04501]
* 111980997: mothers against decapentaplegic homolog 4 [K04501]
* 111952420: G1/S-specific cyclin-D1 [K04503]
* 111969292: G1/S-specific cyclin-D1 [K04503]
* 111974408: G1/S-specific cyclin-D1 [K04503]
* 112070040: G1/S-specific cyclin-D1 [K04503]
* 111963101: peroxisome proliferator-activated receptor delta isoform X1 [K04504]
* 111970368: peroxisome proliferator-activated receptor delta [K04504]
* ppardb (111976916): peroxisome proliferator-activated receptor delta [K04504]
* siah1 (111952772): E3 ubiquitin-protein ligase Siah1 isoform X1 [K04506; EC 2.3.2.27]
* 112069681: E3 ubiquitin-protein ligase Siah1-like isoform X1 [K04506; EC 2.3.2.27]
* cacybp (111956841): calcyclin binding protein [K04507]
* vangl1 (111970857): vang-like protein 1 isoform X1 [K04510]
* prickle1a (111952847): prickle-like protein 1 [K04511]
* 111966651: prickle-like protein 2 isoform X1 [K04511]
* 111954004: disheveled-associated activator of morphogenesis 1 isoform X1 [K04512]
* daam1a (111963439): disheveled-associated activator of morphogenesis 1 [K04512]
* 111968542: disheveled-associated activator of morphogenesis 1 isoform X1 [K04512]
* daam2 (111969164): disheveled-associated activator of morphogenesis 2 isoform X1 [K04512]
* 111963259: Ras homolog gene family, member A [K04513]
* rhoab (111966285): Ras homolog gene family, member A [K04513]
* 111966501: Ras homolog gene family, member A [K04513]
* 111969745: Ras homolog gene family, member A [K04513]
* 111970399: Ras homolog gene family, member A [K04513]
* 111976879: Ras homolog gene family, member A [K04513]
* 111977180: Ras homolog gene family, member A [K04513]
* 112074588: Ras homolog gene family, member A [K04513]
* 111951177: calcium/calmodulin-dependent protein kinase type II subunit alpha isoform X1 [K04515; EC 2.7.11.17]
* 111951816: calcium/calmodulin-dependent protein kinase type II subunit gamma-like [K04515; EC 2.7.11.17]
* 111955361: calcium/calmodulin-dependent protein kinase type II subunit delta isoform X1 [K04515; EC 2.7.11.17]
* camk2d1 (111960283): calcium/calmodulin-dependent protein kinase type II delta 1 chain isoform X1 [K04515; EC 2.7.11.17]
* 111960905: calcium/calmodulin-dependent protein kinase type II subunit beta-like [K04515; EC 2.7.11.17]
* 111964725: calcium/calmodulin-dependent protein kinase type II delta 2 chain [K04515; EC 2.7.11.17]
* 111967811: calcium/calmodulin-dependent protein kinase type II subunit gamma isoform X1 [K04515; EC 2.7.11.17]
* camk2b1 (111974573): calcium/calmodulin-dependent protein kinase type II subunit beta isoform X1 [K04515; EC 2.7.11.17]
* 111977542: calcium/calmodulin-dependent protein kinase type II subunit gamma [K04515; EC 2.7.11.17]
* 111951213: cadherin EGF LAG seven-pass G-type receptor 1 isoform X1 [K04600]
* 111951305: cadherin EGF LAG seven-pass G-type receptor 1-like [K04600]
* 111962159: cadherin EGF LAG seven-pass G-type receptor 1-like [K04600]
* 111971911: cadherin EGF LAG seven-pass G-type receptor 1-like [K04600]
* 111970591: cadherin EGF LAG seven-pass G-type receptor 2-like [K04601]
* 111975553: LOW QUALITY PROTEIN: cadherin EGF LAG seven-pass G-type receptor 2-like [K04601]
* 111966898: LOW QUALITY PROTEIN: cadherin EGF LAG seven-pass G-type receptor 3-like [K04602]
* celsr3 (111976886): cadherin EGF LAG seven-pass G-type receptor 3 [K04602]
* 111971364: inactive tyrosine-protein kinase transmembrane receptor ROR1 [K05122; EC 2.7.10.1]
* ror2 (111960921): tyrosine-protein kinase transmembrane receptor ROR2 [K05123; EC 2.7.10.1]
* 112075793: tyrosine-protein kinase RYK [K05128; EC 2.7.10.1]
* 112075794: tyrosine-protein kinase RYK-like [K05128; EC 2.7.10.1]
* 111951782: LOW QUALITY PROTEIN: 1-phosphatidylinositol 4,5-bisphosphate phosphodiesterase beta-3-like [K05858; EC 3.1.4.11]
* 111954271: LOW QUALITY PROTEIN: 1-phosphatidylinositol 4,5-bisphosphate phosphodiesterase beta-4 [K05858; EC 3.1.4.11]
* 111954289: 1-phosphatidylinositol 4,5-bisphosphate phosphodiesterase beta-1 [K05858; EC 3.1.4.11]
* 111954482: 1-phosphatidylinositol 4,5-bisphosphate phosphodiesterase beta-1 [K05858; EC 3.1.4.11]
* plcb2 (111963020): 1-phosphatidylinositol 4,5-bisphosphate phosphodiesterase beta-2 [K05858; EC 3.1.4.11]
* 111963363: 1-phosphatidylinositol 4,5-bisphosphate phosphodiesterase beta-1-like [K05858; EC 3.1.4.11]
* 111968629: 1-phosphatidylinositol 4,5-bisphosphate phosphodiesterase beta-1 [K05858; EC 3.1.4.11]
* 112069030: LOW QUALITY PROTEIN: 1-phosphatidylinositol 4,5-bisphosphate phosphodiesterase beta-4-like [K05858; EC 3.1.4.11]
* 111960213: calcineurin subunit B type 1 [K06268]
* 111978195: calcineurin subunit B type 1 [K06268]
* 112078025: calcineurin subunit B type 1-like [K06268]
* rac2 (111981081): Ras-related C3 botulinum toxin substrate 2 [K07860]
* 112070913: Ras-related C3 botulinum toxin substrate 3 [K07861]
* rac3b (112080422): ras-related C3 botulinum toxin substrate 3 isoform X1 [K07861]
* gpc4 (111967237): glypican-4 isoform X1 [K08110]
* 112079340: leucine-rich repeat-containing G protein-coupled receptor 6 [K08399]
* csnk1a1 (111965357): casein kinase I isoform X1 [K08957; EC 2.7.11.1]
* 111967340: casein kinase I isoform X1 [K08957; EC 2.7.11.1]
* 111977980: casein kinase I-like [K08960; EC 2.7.11.1]
* 111980707: casein kinase I [K08960; EC 2.7.11.1]
* 111981127: casein kinase I [K08960; EC 2.7.11.1]
* 112069515: casein kinase I-like [K08960; EC 2.7.11.1]
* 111949419: G1/S-specific cyclin-D2 [K10151]
* 111951371: G1/S-specific cyclin-D2 [K10151]
* ccnd2a (111953098): G1/S-specific cyclin-D2 [K10151]
* 111962629: G1/S-specific cyclin-D2 [K10151]
* 112073327: G1/S-specific cyclin-D2 [K10151]
* ccnd3 (111970058): G1/S-specific cyclin-D3 [K10152]
* bambia (111973096): BMP and activin membrane-bound inhibitor homolog [K10162]
* 111951852: NAD-dependent protein deacetylase sirtuin-1 [K11411; EC 2.3.1.286]
* 111978286: NAD-dependent protein deacetylase sirtuin-1 isoform X1 [K11411; EC 2.3.1.286]
* rnf43 (111981629): E3 ubiquitin-protein ligase RNF43 [K15694; EC 2.3.2.27]
* znrf3 (111974255): E3 ubiquitin-protein ligase znrf3 isoform X1 [K16273; EC 2.3.2.27]
* 112076030: E3 ubiquitin-protein ligase znrf3-like [K16273; EC 2.3.2.27]
* 111961710: nuclear factor of activated T-cells, cytoplasmic 2 isoform X1 [K17332]
* 111966754: nuclear factor of activated T-cells, cytoplasmic 2-like isoform X1 [K17332]
* 111976218: nuclear factor of activated T-cells, cytoplasmic 2-like [K17332]
* 111952638: nuclear factor of activated T-cells, cytoplasmic 3 [K17333]
* nfatc3b (111962688): nuclear factor of activated T-cells, cytoplasmic 3 isoform X1 [K17333]
* nfatc3a (112069880): nuclear factor of activated T-cells, cytoplasmic 3 isoform X1 [K17333]
* nfatc4 (111956623): nuclear factor of activated T-cells, cytoplasmic 4-like [K17334]
* 111979577: nuclear factor of activated T-cells, cytoplasmic 4 [K17334]
* 111954063: rho-associated protein kinase 2 [K17388; EC 2.7.11.39]
* 111963391: rho-associated protein kinase 2 isoform X1 [K17388; EC 2.7.11.39]
* rock2a (111968599): rho-associated protein kinase 2 isoform X1 [K17388; EC 2.7.11.39]
* 111972970: LOW QUALITY PROTEIN: rho-associated protein kinase 2-like [K17388; EC 2.7.11.39]
* serpinf1 (111950915): pigment epithelium-derived factor [K19614]
* invs (112072885): inversin [K19626]
* 112074415: LOW QUALITY PROTEIN: palmitoleoyl-protein carboxylesterase notum1a-like [K19882; EC 3.1.1.98]
* 112078334: LOW QUALITY PROTEIN: carboxylesterase notum2-like [K19882; EC 3.1.1.98]
* 112078796: palmitoleoyl-protein carboxylesterase notum1a-like [K19882; EC 3.1.1.98]
* 112080204: ankyrin repeat domain-containing protein 6-like [K21435]
* 112076738: WNT1-inducible-signaling pathway protein 1-like [K22471]
* 111959173: R-spondin-3 [K23098]
* 111973336: R-spondin-3-like isoform X1 [K23098]
* cby1 (111967906): protein chibby 1 [K23402]
* ccdc88c (111968566): protein Daple [K25811]
* 111953609: protein APCDD1-like [K25812]
* 111955390: protein APCDD1-like [K25812]
* ccar2 (111961793): cell cycle and apoptosis regulator protein 2 [K25816]
* 111977902: leucine zipper putative tumor suppressor 2 homolog [K26471]
* mcc (111961569): colorectal mutant cancer protein [K26734]
